Path2Models BMID000000140528: Pyruvate metabolism
Organism: Drosophila erecta
34 reactions and 59 genes.
The model assigns no subsystems; reactions are grouped by the KEGG pathway of their KEGG reaction, so a group may be only a fragment of its pathway. Arrows are two-way because the pipeline did not curate directions.

1. Succinate:ubiquinone oxidoreductase (MNXR35686_i), EC 1.3.5.1
   succinate(2-) + Ubiquinone <=> Ubiquinol + fumarate(2-)  (intracellular)
   Genes: SdhD [Dere_GG12408] or SdhAL [Dere_GG13871] or SdhC [Dere_GG17240] or SdhCL [Dere_GG17249] or SdhBL [Dere_GG19200] or SdhA [Dere_GG20911] or SdhB [Dere_GG23224]

2. (S)-malate hydro-lyase (fumarate-forming) (MNXR2338_i), EC 4.2.1.2
   H2O + fumarate(2-) <=> (S)-malate  (intracellular)
   Genes: LOC6544586 [Dere_GG13920] or LOC6551485 [Dere_GG19604] or LOC6551486 [Dere_GG19605]

3. (S)-malate:NAD+ oxidoreductase (MNXR3464_i), EC 1.1.1.299, 1.1.1.37, 1.1.1.38
   H(+) + NADH(2-) + oxaloacetate <=> NAD(+) + (S)-malate  (intracellular)
   Genes: LOC6545014 [Dere_GG13791] or LOC6545015 [Dere_GG15612] or Mdh2 [Dere_GG22759] or Mdh1 [Dere_GG23937]

4. (S)-Malate:NADP+ oxidoreductase(oxaloacetate-decarboxylating) (MNXR3471_i), EC 1.1.1.38, 1.1.1.39, 1.1.1.40, 4.1.1.3
   CO(2) + pyruvate + NADPH <=> NADP(+) + (S)-malate  (intracellular)
   Genes: Men-b [Dere_GG11530] or Men [Dere_GG17100] or LOC6548839 [Dere_GG22266] or LOC6548842 [Dere_GG22267] or LOC6548843 [Dere_GG22268]

5. (S)-malate:NAD+ oxidoreductase (decarboxylating) (MNXR3470_i), EC 1.1.1.38, 1.1.1.39, 1.1.1.40, 4.1.1.3
   NAD(+) + (S)-malate <=> NADH(2-) + CO(2) + pyruvate  (intracellular)
   Genes: Men-b [Dere_GG11530] or Men [Dere_GG17100] or LOC6548839 [Dere_GG22266] or LOC6548842 [Dere_GG22267] or LOC6548843 [Dere_GG22268]

6. pyruvate:thiamin diphosphate acetaldehydetransferase (decarboxylating) (MNXR59103_i), EC 1.2.4.1, 2.2.1.6, 4.1.1.1
   H(+) + H(+) + pyruvate + Thiamine diphosphate <=> CO(2) + 2-Hydroxyethyl-ThPP  (intracellular)
   Genes: Pdhb [Dere_GG11642] or Pdha [Dere_GG18722] or LOC6550977 [Dere_GG18723]

7. R03270 (MNXR59470_i), EC 1.2.4.1
   H(+) + [Dihydrolipoyllysine-residue acetyltransferase] S-acetyldihydrolipoyllysine + Thiamine diphosphate <=> 2-Hydroxyethyl-ThPP + Enzyme N6-(lipoyl)lysine  (intracellular)
   Genes: Pdhb [Dere_GG11642] or Pdha [Dere_GG18722] or LOC6550977 [Dere_GG18723]

8. enzyme N6-(dihydrolipoyl)lysine:NAD+ oxidoreductase (MNXR60456_i), EC 1.8.1.4
   H(+) + NADH(2-) + Enzyme N6-(lipoyl)lysine <=> dihydrolipoylprotein + NAD(+)  (intracellular)
   Genes: LOC6546358 [Dere_GG13635] or Nc73EF [Dere_GG13594] or LOC6545608 [Dere_GG14806] or LOC6551808 [Dere_GG18067]

9. acetyl-CoA:enzyme N6-(dihydrolipoyl)lysine S-acetyltransferase (MNXR15075_i), EC 2.3.1.12
   dihydrolipoylprotein + acetyl-CoA(4-) <=> CoA + [Dihydrolipoyllysine-residue acetyltransferase] S-acetyldihydrolipoyllysine  (intracellular)
   Genes: muc [Dere_GG10480]

10. Acetaldehyde:NAD+ oxidoreductase (MNXR657_i), EC 1.17.1.4, 1.2.1.18, 1.2.1.19, 1.2.1.21, 1.2.1.22, 1.2.1.24, 1.2.1.28, 1.2.1.3, 1.2.1.31, 1.2.1.32, 1.2.1.36, 1.2.1.39, 1.2.1.41, 1.2.1.46, 1.2.1.47, 1.2.1.48, 1.2.1.5, 1.2.1.69, 1.2.1.8, 1.5.1.12
   H2O + acetaldehyde + NAD(+) <=> 2 H(+) + NADH(2-) + acetate  (intracellular)
   Genes: LOC6555046 [Dere_GG12158] or Aldh7A1 [Dere_GG13416] or Aldh [Dere_GG25345]

11. ATP:acetate adenylyltransferase (MNXR56306_i), EC 6.2.1.1
   H(+) + acetate + ATP <=> diphosphate(3-) + acetyl AMP  (intracellular)
   Genes: AcCoAS [Dere_GG13250]

12. acetyl adenylate:CoA acetyltransferase (MNXR56276_i), EC 6.2.1.1
   H(+) + AMP + acetyl-CoA(4-) <=> CoA + acetyl AMP  (intracellular)
   Genes: AcCoAS [Dere_GG13250]

13. Acetaldehyde:NADP+ oxidoreductase (MNXR658_i), EC 1.2.1.3, 1.2.1.4, 1.2.1.5
   H2O + NADP(+) + acetaldehyde <=> 2 H(+) + acetate + NADPH  (intracellular)
   Genes: LOC6555046 [Dere_GG12158] or Aldh7A1 [Dere_GG13416] or Aldh [Dere_GG25345]

14. Acetyl phosphate phosphohydrolase (MNXR461_i), EC 3.6.1.7
   H2O + acetyl phosphate(2-) <=> H(+) + acetate + phosphate  (intracellular)
   Genes: LOC6541495 [Dere_GG10375] or LOC6553105 [Dere_GG16952] or LOC6549906 [Dere_GG19008] or LOC6549630 [Dere_GG20418] or LOC6541029 [Dere_GG23897] or LOC113564153 [Dere_GG24308] or LOC6553579 [Dere_GG24762]

15. Acetate:CoA ligase (ADP-forming) (MNXR9724_i), EC 6.2.1.13
   CoA + acetate + ATP <=> acetyl-CoA(4-) + ADP + phosphate  (intracellular)
   Genes: AcCoAS [Dere_GG13250]

16. Acetyl-CoA:acetyl-CoA C-acetyltransferase (MNXR341_i), EC 2.3.1.16, 2.3.1.9
   CoA + acetoacetyl-CoA(4-) <=> 2 acetyl-CoA(4-)  (intracellular)
   Genes: Acat2 [Dere_GG14778] or Acat1 [Dere_GG17603]

17. Acetyl-CoA:carbon-dioxide ligase (ADP-forming) (MNXR358_i), EC 6.4.1.2
   H(+) + malonyl-CoA(5-) + ADP + phosphate <=> acetyl-CoA(4-) + ATP + bicarbonate  (intracellular)
   Genes: ACC [Dere_GG10689]

18. Pyruvate:carbon-dioxide ligase (ADP-forming) (MNXR4112_i), EC 6.4.1.1
   pyruvate + ATP + bicarbonate <=> H(+) + oxaloacetate + ADP + phosphate  (intracellular)
   Genes: PCB [Dere_GG25254]

19. GTP:oxaloacetate carboxy-lyase (adding GTP;phosphoenolpyruvate-forming) (MNXR55831_i), EC 4.1.1.32
   H(+) + oxaloacetate + GTP <=> CO(2) + GDP(2-) + phosphoenolpyruvate  (intracellular)
   Genes: Pepck2 [Dere_GG21903] or Pepck1 [Dere_GG21904]

20. ITP:oxaloacetate carboxy-lyase (adding ITP; phosphoenolpyruvate-forming) (MNXR57656_i), EC 4.1.1.32, 4.1.1.49
   H(+) + CO(2) + phosphoenolpyruvate + IDP <=> ITP(3-) + oxaloacetate  (intracellular)
   Genes: Pepck2 [Dere_GG21903] or Pepck1 [Dere_GG21904]

21. (S)-Lactate:oxaloacetate oxidoreductase (MNXR6946_i), EC 1.1.99.7
   pyruvate + (S)-malate <=> (S)-lactate + oxaloacetate  (intracellular)
   Genes: LOC6545076 [Dere_GG14061] or LOC6549180 [Dere_GG20393]

22. (S)-Lactate:NAD+ oxidoreductase (MNXR3215_i), EC 1.1.1.27
   H(+) + NADH(2-) + pyruvate <=> (S)-lactate + NAD(+)  (intracellular)
   Genes: LOC6545076 [Dere_GG14061] or LOC6549180 [Dere_GG20393]

23. (S)-Lactate:ferricytochrome-c 2-oxidoreductase (MNXR3190_i), EC 1.1.2.3
   2 H(+) + pyruvate + 2 ferrocytochrome c <=> (S)-lactate + 2 ferricytochrome c  (intracellular)
   Genes: LOC6545076 [Dere_GG14061] or LOC6549180 [Dere_GG20393]

24. (R)-Lactaldehyde:NAD+ oxidoreductase (MNXR646_i), EC 1.1.1.21, 1.1.1.78, 1.1.1.79
   H(+) + NADH(2-) + methylglyoxal <=> NAD(+) + (R)-lactaldehyde  (intracellular)
   Genes: LOC6552740 [Dere_GG13007]

25. ATP:oxaloacetate carboxy-lyase (transphosphorylating;phosphoenolpyruvate-forming) (MNXR4383_i), EC 4.1.1.49
   CO(2) + ADP + phosphoenolpyruvate <=> ATP + oxaloacetate  (intracellular)
   Genes: Pepck2 [Dere_GG21903] or Pepck1 [Dere_GG21904]

26. phosphate:oxaloacetate carboxy-lyase (adding phosphate;phosphoenolpyruvate-forming) (MNXR4381_i), EC 4.1.1.31
   H(+) + oxaloacetate + phosphate <=> CO(2) + H2O + phosphoenolpyruvate  (intracellular)
   Genes: Pepck2 [Dere_GG21903] or Pepck1 [Dere_GG21904]

27. pyruvate:ferredoxin 2-oxidoreductase (CoA-acetylating) (MNXR56605_i), EC 1.2.7.-, 1.2.7.1
   H(+) + CO(2) + reduced ferredoxin + acetyl-CoA(4-) <=> CoA + oxidized ferredoxin + pyruvate  (intracellular)
   Genes: muc [Dere_GG10480] or Pdhb [Dere_GG11642] or LOC6546358 [Dere_GG13635] or Pdha [Dere_GG18722] or LOC6550977 [Dere_GG18723]

28. ATP:pyruvate 2-O-phosphotransferase (MNXR4545_i), EC 2.7.1.40
   pyruvate + ATP <=> H(+) + ADP + phosphoenolpyruvate  (intracellular)
   Genes: LOC6555199 [Dere_GG11123] or LOC6555198 [Dere_GG11124] or LOC6543611 [Dere_GG15809] or LOC6543989 [Dere_GG16215] or LOC6552813 [Dere_GG21066] or LOC6542387 [Dere_GG24888] or awd [Dere_GG11858] or LOC6554970 [Dere_GG11905] or nmdyn-D7 [Dere_GG17026] or nmdyn-D6 [Dere_GG17849]

29. NTP:pyruvate O2-phosphotransferase (MNXR15015_i), EC 2.7.1.40
   pyruvate + ribonucleoside triphosphate <=> ribonucleoside diphosphate + phosphoenolpyruvate  (intracellular)
   Genes: LOC6555199 [Dere_GG11123] or LOC6555198 [Dere_GG11124] or LOC6543611 [Dere_GG15809] or LOC6543989 [Dere_GG16215] or LOC6552813 [Dere_GG21066] or LOC6542387 [Dere_GG24888]

30. ATP:pyruvate,water phosphotransferase (MNXR4414_i), EC 2.7.9.2
   H2O + pyruvate + ATP <=> 2 H(+) + AMP + phosphoenolpyruvate + phosphate  (intracellular)
   Genes: LOC6555199 [Dere_GG11123] or LOC6555198 [Dere_GG11124] or LOC6543611 [Dere_GG15809] or LOC6543989 [Dere_GG16215] or LOC6552813 [Dere_GG21066] or LOC6542387 [Dere_GG24888]

31. Acetyl-CoA:formate C-acetyltransferase (MNXR4175_i), EC 1.97.1.4, 2.3.1.54
   CoA + pyruvate <=> acetyl-CoA(4-) + formate  (intracellular)
   Genes: muc [Dere_GG10480] or Pdhb [Dere_GG11642] or LOC6546358 [Dere_GG13635] or Pdha [Dere_GG18722] or LOC6550977 [Dere_GG18723]

32. oxaloacetate carboxy-lyase (pyruvate-forming) (MNXR3932_i), EC 1.1.1.38, 1.1.1.40, 4.1.1.-, 4.1.1.3
   H(+) + oxaloacetate <=> CO(2) + pyruvate  (intracellular)
   Genes: PCB [Dere_GG25254]

33. (R)-S-Lactoylglutathione methylglyoxal-lyase (isomerizing) (MNXR3231_i), EC 4.4.1.5
   methylglyoxal + glutathione <=> (R)-S-lactoylglutathionate(1-)  (intracellular)
   Genes: Glo1 [Dere_GG10756]

34. (R)-S-Lactoylglutathione hydrolase (MNXR2772_i), EC 3.1.2.6
   H(+) + (R)-lactate + glutathione <=> (R)-S-lactoylglutathionate(1-) + H2O  (intracellular)
   Genes: tzn [Dere_GG16137]